Protoheme biosynthesis in Paracoccus yeei

Class: Porphyrin-containing compound metabolism. Proteins placed by automatic annotation (unreviewed entries).

Sub-pathway: protoheme from protoporphyrin-IX
Step 1 of 1: protoporphyrin ferrochelatase (EC 4.98.1.1); coproporphyrin ferrochelatase (EC 4.99.1.9). Genes: hemH (A6J80_11615, A0A1V0GSX3)
  heme b + 2 H(+) = protoporphyrin IX + Fe(2+) [RHEA:22584]
  Fe-coproporphyrin III + 2 H(+) = coproporphyrin III + Fe(2+) [RHEA:49572]
